Pyridoxal phosphate biosynthesis in Desulfohalobium retbaense DSM 5692

Genome GCF_000024325.1 (Thermodesulfobacteriota); 3 of 8 orthologous groups present.

- dxs, Deoxyxylulose-5-phosphate synthase (COG1154; EC 2.2.1.7): DRET_RS08815 (WP_015752185.1, 633 aa)
  D-glyceraldehyde 3-phosphate + pyruvate + H(+) = 1-deoxy-D-xylulose 5-phosphate + CO2
- pdxA, 4-hydroxy-L-threonine phosphate dehydrogenase PdxA (COG1995; EC 1.1.1.262): DRET_RS04120 (WP_015751265.1, 338 aa)
  4-(phosphooxy)-L-threonine + NAD(+) = 3-amino-2-oxopropyl phosphate + CO2 + NADH
- pdxJ, Pyridoxine 5'-phosphate synthase PdxJ (COG0854; EC 2.6.99.2): DRET_RS08470 (WP_015752127.1, 241 aa)
  3-amino-2-oxopropyl phosphate + 1-deoxy-D-xylulose 5-phosphate = pyridoxine 5'-phosphate + phosphate + 2 H2O + H(+)
Not found in this genome: PdxB (COG1052), pdxK (COG2240), pdxH (COG0259), SNZ1 (COG0214), SNZ2 (COG0311)
